7-cyano-7-deazaguanine biosynthesis in Luteibacter rhizovicinus

Class: Purine metabolism. Proteins placed by automatic annotation (unreviewed entries).

Member: 6-carboxytetrahydropterin synthase (EC 4.1.2.50). Genes: EC912_102641 (A0A4R3YUL3)
  7,8-dihydroneopterin 3'-triphosphate + H2O = 6-carboxy-5,6,7,8-tetrahydropterin + triphosphate + acetaldehyde + 2 H(+) [RHEA:27966]
Member: 7-carboxy-7-deazaguanine synthase (EC 4.3.99.3). Genes: queE (EC912_104130, A0A4R3YMA3)
  6-carboxy-5,6,7,8-tetrahydropterin + H(+) = 7-carboxy-7-carbaguanine + NH4(+) [RHEA:27974]
Member: 7-cyano-7-deazaguanine synthase (EC 6.3.4.20). Genes: queC (EC912_104131, A0A4R3YNM3)
  7-carboxy-7-carbaguanine + NH4(+) + 2 ATP = 7-cyano-7-carbaguanine + 2 AMP + 2 diphosphate + 2 H(+) [RHEA:27982]
